Tetrahydrofolate biosynthesis in Flavobacterium stagni

Class: Cofactor biosynthesis. Proteins placed by automatic annotation (unreviewed entries).

Sub-pathway: 2-amino-4-hydroxy-6-hydroxymethyl-7,8-dihydropteridine diphosphate from 7,8-dihydroneopterin triphosphate
Step 3 of 4: dihydroneopterin aldolase (EC 4.1.2.25). Genes: folB (EQG61_02475, A0A4Q1KF19)
  7,8-dihydroneopterin = 6-hydroxymethyl-7,8-dihydropterin + glycolaldehyde [RHEA:10540]

Sub-pathway: 7,8-dihydrofolate from 2-amino-4-hydroxy-6-hydroxymethyl-7,8-dihydropteridine diphosphate and 4-aminobenzoate
Step 1 of 2: dihydropteroate synthase (EC 2.5.1.15). Genes: folP (EQG61_05125, A0A4V1N2T6)
  (7,8-dihydropterin-6-yl)methyl diphosphate + 4-aminobenzoate = 7,8-dihydropteroate + diphosphate [RHEA:19949]

Sub-pathway: 5,6,7,8-tetrahydrofolate from 7,8-dihydrofolate
Step 1 of 1: dihydrofolate reductase (EC 1.5.1.3). Genes: EQG61_09660 (A0A4Q1KBG2)
  (6S)-5,6,7,8-tetrahydrofolate + NADP(+) = 7,8-dihydrofolate + NADPH + H(+) [RHEA:15009]

Not placed at a step:
Other members. Genes: folK (EQG61_00815, A0A4V1N2X4)
